Lipoprotein biosynthesis (N-acyl transfer) in Streptomyces vietnamensis

Class: Protein modification. Proteins placed by automatic annotation (unreviewed entries).

Member: apolipoprotein N-acyltransferase (EC 2.3.1.269). Genes: lnt (SVTN_05895, A0A0B5HU50), lnt (SVTN_04670, A0A0B5HZY8)
  N-terminal S-1,2-diacyl-sn-glyceryl-L-cysteinyl-[lipoprotein] + a glycerophospholipid = N-acyl-S-1,2-diacyl-sn-glyceryl-L-cysteinyl-[lipoprotein] + a 2-acyl-sn-glycero-3-phospholipid + H(+) [RHEA:48228]
